IMP biosynthesis via de novo pathway in Billgrantia tianxiuensis

Class: Purine metabolism. Proteins placed by automatic annotation (unreviewed entries).

Sub-pathway: IMP from 5-formamido-1-(5-phospho-D-ribosyl)imidazole-4-carboxamide
Step 1 of 1: IMP cyclohydrolase (EC 3.5.4.10); phosphoribosylaminoimidazolecarboxamide formyltransferase (EC 2.1.2.3). Genes: purH (EKK97_14680, A0A6I6SS88)
  IMP + H2O = 5-formamido-1-(5-phospho-D-ribosyl)imidazole-4-carboxamide [RHEA:18445]
  (6R)-10-formyltetrahydrofolate + 5-amino-1-(5-phospho-beta-D-ribosyl)imidazole-4-carboxamide = 5-formamido-1-(5-phospho-D-ribosyl)imidazole-4-carboxamide + (6S)-5,6,7,8-tetrahydrofolate [RHEA:22192]

Sub-pathway: N(1)-(5-phospho-D-ribosyl)glycinamide from 5-phospho-alpha-D-ribose 1-diphosphate
Step 1 of 2: amidophosphoribosyltransferase (EC 2.4.2.14). Genes: purF (EKK97_14240, A0A6I6SLP2)
  5-phospho-beta-D-ribosylamine + L-glutamate + diphosphate = 5-phospho-alpha-D-ribose 1-diphosphate + L-glutamine + H2O [RHEA:14905]
Step 2 of 2: phosphoribosylamine--glycine ligase (EC 6.3.4.13). Genes: purD (EKK97_05640, A0A6I6SI87)
  5-phospho-beta-D-ribosylamine + glycine + ATP = N(1)-(5-phospho-beta-D-ribosyl)glycinamide + ADP + phosphate + H(+) [RHEA:17453]

Sub-pathway: N(2)-formyl-N(1)-(5-phospho-D-ribosyl)glycinamide from N(1)-(5-phospho-D-ribosyl)glycinamide (10-formyl THF route)
Step 1 of 1: phosphoribosylglycinamide formyltransferase 1 (EC 2.1.2.2). Genes: purN (EKK97_10425, A0A6I6SK77)
  N(1)-(5-phospho-beta-D-ribosyl)glycinamide + (6R)-10-formyltetrahydrofolate = N(2)-formyl-N(1)-(5-phospho-beta-D-ribosyl)glycinamide + (6S)-5,6,7,8-tetrahydrofolate + H(+) [RHEA:15053]

Sub-pathway: 5-amino-1-(5-phospho-D-ribosyl)imidazole from N(2)-formyl-N(1)-(5-phospho-D-ribosyl)glycinamide
Step 1 of 2: phosphoribosylformylglycinamidine synthase (EC 6.3.5.3). Genes: purL (EKK97_05085, A0A6I6SER9)
  N(2)-formyl-N(1)-(5-phospho-beta-D-ribosyl)glycinamide + L-glutamine + ATP + H2O = 2-formamido-N(1)-(5-O-phospho-beta-D-ribosyl)acetamidine + L-glutamate + ADP + phosphate + H(+) [RHEA:17129]
Step 2 of 2: phosphoribosylformylglycinamidine cyclo-ligase (EC 6.3.3.1). Genes: purM (EKK97_10430, A0A6I6SSZ9)
  2-formamido-N(1)-(5-O-phospho-beta-D-ribosyl)acetamidine + ATP = 5-amino-1-(5-phospho-beta-D-ribosyl)imidazole + ADP + phosphate + H(+) [RHEA:23032]

Sub-pathway: 5-amino-1-(5-phospho-D-ribosyl)imidazole-4-carboxylate from 5-amino-1-(5-phospho-D-ribosyl)imidazole (N5-CAIR route)
Step 1 of 2: 5-(carboxyamino)imidazole ribonucleotide synthase (EC 6.3.4.18). Genes: purK (EKK97_18890, A0A6I6SVG1)
  5-amino-1-(5-phospho-beta-D-ribosyl)imidazole + hydrogencarbonate + ATP = 5-carboxyamino-1-(5-phospho-D-ribosyl)imidazole + ADP + phosphate + 2 H(+) [RHEA:19317]
Step 2 of 2: 5-(carboxyamino)imidazole ribonucleotide mutase (EC 5.4.99.18). Genes: purE (EKK97_18895, A0A6I6SRK5)
  5-carboxyamino-1-(5-phospho-D-ribosyl)imidazole + H(+) = 5-amino-1-(5-phospho-D-ribosyl)imidazole-4-carboxylate [RHEA:13193]

Sub-pathway: 5-amino-1-(5-phospho-D-ribosyl)imidazole-4-carboxamide from 5-amino-1-(5-phospho-D-ribosyl)imidazole-4-carboxylate
Step 1 of 2: phosphoribosylaminoimidazolesuccinocarboxamide synthase (EC 6.3.2.6). Genes: purC (EKK97_05180, A0A6I6SR81)
  5-amino-1-(5-phospho-D-ribosyl)imidazole-4-carboxylate + L-aspartate + ATP = (2S)-2-[5-amino-1-(5-phospho-beta-D-ribosyl)imidazole-4-carboxamido]succinate + ADP + phosphate + 2 H(+) [RHEA:22628]
Step 2 of 2: adenylosuccinate lyase (EC 4.3.2.2). Genes: EKK97_07870 (A0A6I6SMQ1)
  N(6)-(1,2-dicarboxyethyl)-AMP = fumarate + AMP [RHEA:16853]
  (2S)-2-[5-amino-1-(5-phospho-beta-D-ribosyl)imidazole-4-carboxamido]succinate = 5-amino-1-(5-phospho-beta-D-ribosyl)imidazole-4-carboxamide + fumarate [RHEA:23920]

Sub-pathway: formate from 10-formyl-5,6,7,8-tetrahydrofolate
Step 1 of 1: formyltetrahydrofolate deformylase (EC 3.5.1.10). Genes: purU (EKK97_01585, A0A6I6SKQ3), purU (EKK97_10605, A0A6I6SN40), purU (EKK97_01170, A0A6I6SVA2)
  (6R)-10-formyltetrahydrofolate + H2O = (6S)-5,6,7,8-tetrahydrofolate + formate + H(+) [RHEA:19833]
